RNA degradation - Blautia liquoris
KEGG pathway bliq03018
Organism: Blautia liquoris (Prokaryotes > Bacteria > Clostridia > Blautia)
The steps and any description are KEGG's general ones. This genome's genes are matched to them by orthology.
Only part of this genome's gene assignments is listed here.
Class: Genetic Information Processing > Folding, sorting and degradation

Genes:
  pfkA (INP51_15385): 6-phosphofructokinase 1 [K00850; EC 2.7.1.11]
  eno (INP51_07405): enolase 1/2/3 [K01689; EC 4.2.1.11]
  eno (INP51_07855): enolase 1/2/3 [K01689; EC 4.2.1.11]
  rho (INP51_03355): transcription termination factor Rho [K03628]
  recQ (INP51_02645): DNA helicase RecQ [K03654; EC 5.6.2.4]
  dnaK (INP51_02210): molecular chaperone DnaK [K04043]
  dnaK (INP51_09860): molecular chaperone DnaK [K04043]
  groL (INP51_02320): chaperonin GroEL [K04077; EC 5.6.1.7]
  rnr (INP51_07845): ribonuclease R [K12573; EC 3.1.13.1]
  rny (INP51_03655): ribonucrease Y [K18682; EC 3.1.-.-]
